A KEGG organism pathway
Organism: Streptomyces anulatus (Prokaryotes > Bacteria > Actinomycetota > Streptomyces)
Projected from a reference pathway through KEGG orthologs, so not all of it need apply to this organism.
Only part of this genome's gene assignments is listed here.

Reactions:
Daidzin => Daidzein. Daidzin + H2O <=> Daidzein + beta-D-Glucose (R13051, EC 3.2.1.21). Catalysed by beta-glucosidase: KZO11_21100, KZO11_27135; beta-glucosidase: KZO11_12045, KZO11_20640, KZO11_24755, KZO11_27130, KZO11_30195, KZO11_34745, KZO11_35805.
Genistin => Genistein. Genistin + H2O <=> Genistein + beta-D-Glucose (R13052, EC 3.2.1.21). Catalysed by beta-glucosidase: KZO11_21100, KZO11_27135; beta-glucosidase: KZO11_12045, KZO11_20640, KZO11_24755, KZO11_27130, KZO11_30195, KZO11_34745, KZO11_35805.
Rutin => Isoquercitrin. Rutin + H2O <=> Isoquercitrin + beta-L-Rhamnose (R13063, EC 3.2.1.40). Catalysed by alpha-L-rhamnosidase: KZO11_35940.
Isoquercitrin => Quercetin. Isoquercitrin + H2O <=> Quercetin + beta-D-Glucose (R13065, EC 3.2.1.21). Catalysed by beta-glucosidase: KZO11_21100, KZO11_27135; beta-glucosidase: KZO11_12045, KZO11_20640, KZO11_24755, KZO11_27130, KZO11_30195, KZO11_34745, KZO11_35805.
Naringin => Naringenin 7-O-beta-D-glucoside. Naringin + H2O <=> Naringenin 7-O-beta-D-glucoside + beta-L-Rhamnose (R13064, EC 3.2.1.40). Catalysed by alpha-L-rhamnosidase: KZO11_35940.
Naringenin 7-O-beta-D-glucoside => Naringenin. Naringenin 7-O-beta-D-glucoside + H2O <=> Naringenin + beta-D-Glucose (R13081, EC 3.2.1.21). Catalysed by beta-glucosidase: KZO11_21100, KZO11_27135; beta-glucosidase: KZO11_12045, KZO11_20640, KZO11_24755, KZO11_27130, KZO11_30195, KZO11_34745, KZO11_35805.

The pathway described above: Degradation of flavonoids - Streptomyces anulatus
KEGG pathway sanl00946
Class: Metabolism > Biosynthesis of other secondary metabolites
